Pathway: Amino sugar and nucleotide sugar metabolism - Meleagris gallopavo (turkey)
KEGG pathway mgp00520
Organism: Meleagris gallopavo (turkey) (Eukaryotes > Animals > Birds > Galliformes)
The steps and any description are KEGG's general ones. This genome's genes are matched to them by orthology.
Class: Metabolism > Glycan biosynthesis and metabolism

## UDP-GlcNAc biosynthesis, eukaryotes, Fru-6P => UDP-GlcNAc (module M00892, complete in this genome)
(1) D-Fructose 6-phosphate => D-Glucosamine 6-phosphate. L-Glutamine + D-Fructose 6-phosphate <=> L-Glutamate + D-Glucosamine 6-phosphate (R00768, EC 2.6.1.16). Catalysed by glutamine---fructose-6-phosphate transaminase (isomerizing): GFPT2 (100538542), GFPT1 (100550931).
(2) D-Glucosamine 6-phosphate => N-Acetyl-D-glucosamine 6-phosphate. Acetyl-CoA + D-Glucosamine 6-phosphate <=> CoA + N-Acetyl-D-glucosamine 6-phosphate (R02058, EC 2.3.1.4). Catalysed by glucosamine-phosphate N-acetyltransferase: GNPNAT1 (100542790).
(3) N-Acetyl-D-glucosamine 6-phosphate <=> N-Acetyl-alpha-D-glucosamine 1-phosphate (R08193, EC 5.4.2.3). Catalysed by phosphoacetylglucosamine mutase: PGM3 (100544954).
(4) N-Acetyl-alpha-D-glucosamine 1-phosphate => UDP-N-acetyl-alpha-D-glucosamine. UTP + N-Acetyl-alpha-D-glucosamine 1-phosphate <=> Diphosphate + UDP-N-acetyl-alpha-D-glucosamine (R00416, EC 2.7.7.23). Catalysed by UDP-N-acetylglucosamine/UDP-N-acetylgalactosamine diphosphorylase: UAP1L1 (100544153), UAP1 (100544722).

## UDP-Glc biosynthesis, Glc => UDP-Glc (module M00549, complete in this genome)
(1) alpha-D-Glucose => alpha-D-Glucose 6-phosphate. ATP + alpha-D-Glucose <=> ADP + alpha-D-Glucose 6-phosphate (R01786, EC 2.7.1.1, 2.7.1.2). Catalysed by hexokinase: HK3 (100539159), LOC100541867 (100541867), HK1 (100542794), HK2 (100546537); glucokinase: GCK (100546168).
(2) alpha-D-Glucose 6-phosphate <=> D-Glucose 1-phosphate. D-Glucose 1-phosphate <=> alpha-D-Glucose 6-phosphate (R00959, EC 5.4.2.2). Catalysed by phosphoglucomutase: PGM1 (100550963); phosphoglucomutase / phosphopentomutase: PGM2 (100538783).
(3) D-Glucose 1-phosphate <=> UDP-glucose. UTP + D-Glucose 1-phosphate <=> Diphosphate + UDP-glucose (R00289, EC 2.7.7.9). Catalysed by UTP--glucose-1-phosphate uridylyltransferase: UGP2 (100539801).

## GDP-Man biosynthesis, Man => GDP-Man (module M01015, complete in this genome)
(1) D-Mannose => D-Mannose 6-phosphate. ATP + D-Mannose <=> ADP + D-Mannose 6-phosphate (R01326, EC 2.7.1.1). Catalysed by hexokinase: HK3, LOC100541867, HK1, HK2.
(2) D-Mannose 6-phosphate <=> D-Mannose 1-phosphate (R01818, EC 5.4.2.8). Catalysed by phosphomannomutase: PMM1 (100546782), PMM2 (100549844).
(3) D-Mannose 1-phosphate <=> GDP-mannose. GTP + D-Mannose 1-phosphate <=> Diphosphate + GDP-mannose (R00885, EC 2.7.7.13). Catalysed by mannose-1-phosphate guanylyltransferase: GMPPB (100546108), GMPPA (100550342).

## UDP-Gal biosynthesis, Gal => UDP-Gal (module M00554, complete in this genome)
(1) alpha-D-Galactose => alpha-D-Galactose 1-phosphate. ATP + alpha-D-Galactose <=> ADP + alpha-D-Galactose 1-phosphate (R01092, EC 2.7.1.6). Catalysed by galactokinase: GALK1 (100543890).
(2) alpha-D-Galactose 1-phosphate <=> UDP-alpha-D-galactose. UDP-glucose + alpha-D-Galactose 1-phosphate <=> D-Glucose 1-phosphate + UDP-alpha-D-galactose (R00955, EC 2.7.7.12). Catalysed by UDPglucose--hexose-1-phosphate uridylyltransferase: GALT (104914764).

## GDP-L-Fuc biosynthesis, L-Fuc => GDP-L-Fuc (module M01001, complete in this genome)
(1) L-Fucose => L-Fucose 1-phosphate. ATP + L-Fucose <=> ADP + L-Fucose 1-phosphate (R03161, EC 2.7.1.52). Catalysed by fucokinase: FCSK (100546052).
(2) L-Fucose 1-phosphate <=> GDP-L-fucose. GTP + L-Fucose 1-phosphate <=> Diphosphate + GDP-L-fucose (R01951, EC 2.7.7.30). Catalysed by fucose-1-phosphate guanylyltransferase: FPGT (109363689).

## UDP-Xyl/L-Ara biosynthesis, UDP-Glc => UDP-Xyl => UDP-L-Ala (module M00997, partly present)
(1) UDP-glucose => UDP-glucuronate. UDP-glucose + H2O + 2 NAD+ <=> UDP-glucuronate + 2 NADH + 2 H+ (R00286, EC 1.1.1.22). Catalysed by UDPglucose 6-dehydrogenase: UGDH (100549207).
(2) UDP-glucuronate => UDP-D-xylose. UDP-glucuronate <=> UDP-D-xylose + CO2 (R01384, EC 4.1.1.35). Catalysed by UDP-glucuronate decarboxylase: UXS1 (100544639).
(3) UDP-D-xylose <=> UDP-L-arabinose. Reaction R01473. No gene is listed for this step.

## Further reactions
* N-Acetyl-alpha-D-galactosamine 1-phosphate <=> UDP-N-acetyl-D-galactosamine. UTP + N-Acetyl-alpha-D-galactosamine 1-phosphate <=> Diphosphate + UDP-N-acetyl-D-galactosamine (R10183, EC 2.7.7.83). Catalysed by UDP-N-acetylglucosamine/UDP-N-acetylgalactosamine diphosphorylase: UAP1L1, UAP1.
* D-Fructose 6-phosphate <=> D-Mannose 6-phosphate. D-Mannose 6-phosphate <=> D-Fructose 6-phosphate (R00772, EC 5.3.1.8). Catalysed by mannose-6-phosphate isomerase: MPI (100545896).
* UDP-glucose <=> UDP-alpha-D-galactose (R00291, EC 5.1.3.2). Catalysed by UDP-glucose 4-epimerase: GALE (100540616).
* D-Glucosamine 6-phosphate => D-Fructose 6-phosphate. D-Glucosamine 6-phosphate + H2O <=> D-Fructose 6-phosphate + Ammonia (R00765, EC 3.5.99.6). Catalysed by glucosamine-6-phosphate deaminase: GNPDA2 (100546495), GNPDA1 (100550767).
* Chitin => N-Acetyl-D-glucosamine. Chitin + H2O <=> N-Acetyl-D-glucosamine + Chitin (R01206, EC 3.2.1.14). Catalysed by chitinase: 100547295, 100547447, 100547603, LOC146542641 (146542641).
* N-Acetyl-D-mannosamine => N-Acetyl-D-mannosamine 6-phosphate. ATP + N-Acetyl-D-mannosamine <=> ADP + N-Acetyl-D-mannosamine 6-phosphate (R02705, EC 2.7.1.60). Catalysed by bifunctional UDP-N-acetylglucosamine 2-epimerase / N-acetylmannosamine kinase: GNE (100541275).
* N-Acetyl-D-glucosamine 6-phosphate => D-Glucosamine 6-phosphate. N-Acetyl-D-glucosamine 6-phosphate + H2O <=> D-Glucosamine 6-phosphate + Acetate (R02059, EC 3.5.1.25). Catalysed by N-acetylglucosamine-6-phosphate deacetylase: AMDHD2 (100551019).
* D-Glucosamine => D-Glucosamine 6-phosphate. ATP + D-Glucosamine <=> ADP + D-Glucosamine 6-phosphate (R01961, EC 2.7.1.1). Catalysed by hexokinase: HK3, LOC100541867, HK1, HK2.
* Chitin => Chitobiose. Chitin + H2O <=> Chitobiose + Chitin (R02334, EC 3.2.1.14). Catalysed by chitinase: 100547295, 100547447, 100547603, LOC146542641.
* Chitobiose => N-Acetyl-D-glucosamine. Chitobiose + H2O <=> 2 N-Acetyl-D-glucosamine (R00022, EC 3.2.1.52). Catalysed by hexosaminidase: HEXA (100544348), HEXB (100544890).
* alpha-D-Glucose 6-phosphate <=> beta-D-Fructose 6-phosphate (R02740, EC 5.3.1.9). Catalysed by glucose-6-phosphate isomerase: GPI (100543322).
* alpha-D-Glucose 6-phosphate <=> D-Fructose 6-phosphate (R13199, EC 5.3.1.9). Catalysed by glucose-6-phosphate isomerase: GPI.
* D-Fructose => D-Fructose 6-phosphate. ATP + D-Fructose <=> ADP + D-Fructose 6-phosphate (R00760, EC 2.7.1.1). Catalysed by hexokinase: HK3, LOC100541867, HK1, HK2.
* N-Acetyl-D-galactosamine => N-Acetyl-alpha-D-galactosamine 1-phosphate. N-Acetyl-D-galactosamine + ATP <=> N-Acetyl-alpha-D-galactosamine 1-phosphate + ADP (R08967, EC 2.7.1.157). Catalysed by N-acetylgalactosamine kinase: GALK2 (100541570).

## Modules complete in this genome
* UDP-Glc biosynthesis, Glc => UDP-Glc (M00549)
* UDP-Gal biosynthesis, Gal => UDP-Gal (M00554)
* UDP-GlcNAc biosynthesis, eukaryotes, Fru-6P => UDP-GlcNAc (M00892)
* GDP-Man biosynthesis, Man => GDP-Man (M01015)
* GDP-L-Fuc biosynthesis, L-Fuc => GDP-L-Fuc (M01001)
* GDP-Man biosynthesis, Fru-6P => GDP-Man (M01000)
